Methylglyoxal degradation in Oceanodroma tethys

Class: Secondary metabolite metabolism. Proteins placed by automatic annotation (unreviewed entries).

Sub-pathway: (R)-lactate from methylglyoxal
Step 1 of 2: lactoylglutathione lyase (EC 4.4.1.5). Genes: Glo1 (HYDTET_R01109, A0A7K9M9C3)
  (R)-S-lactoylglutathione = methylglyoxal + glutathione [RHEA:19069]
